Tricarboxylic acid cycle in Streptomyces chattanoogensis

Class: Carbohydrate metabolism. Proteins placed by automatic annotation (unreviewed entries).

Sub-pathway: isocitrate from oxaloacetate
Step 1 of 2: citrate synthase (unknown stereospecificity) (EC 2.3.3.16); citrate (Si)-synthase (EC 2.3.3.1). Genes: ADL29_10160 (A0A0N0XXJ8)
  oxaloacetate + acetyl-CoA + H2O = citrate + CoA + H(+) [RHEA:16845]
Step 2 of 2: aconitate hydratase (EC 4.2.1.3). Genes: acnA (ADL29_13860, A0A0N0XZN7)
  citrate = D-threo-isocitrate [RHEA:10336]

Sub-pathway: succinyl-CoA from 2-oxoglutarate (dehydrogenase route)
Step 1 of 1: dihydrolipoyllysine-residue succinyltransferase (EC 2.3.1.61); oxoglutarate dehydrogenase (succinyl-transferring) (EC 1.2.4.2); 2-oxoglutarate decarboxylase (EC 4.1.1.71); 2-hydroxy-3-oxoadipate synthase (EC 2.2.1.5). Genes: kgd (ADL29_01800, A0A0N0Y2Y4)
  N(6)-[(R)-dihydrolipoyl]-L-lysyl-[protein] + succinyl-CoA = N(6)-[(R)-S(8)-succinyldihydrolipoyl]-L-lysyl-[protein] + CoA [RHEA:15213]
  N(6)-[(R)-lipoyl]-L-lysyl-[protein] + 2-oxoglutarate + H(+) = N(6)-[(R)-S(8)-succinyldihydrolipoyl]-L-lysyl-[protein] + CO2 [RHEA:12188]
  2-oxoglutarate + H(+) = succinate semialdehyde + CO2 [RHEA:10524]
  glyoxylate + 2-oxoglutarate + H(+) = 2-hydroxy-3-oxoadipate + CO2 [RHEA:14341]

Sub-pathway: succinate from succinyl-CoA (ligase route)
Step 1 of 1: succinate--CoA ligase (ADP-forming) (EC 6.2.1.5); succinate--CoA ligase (GDP-forming) (EC 6.2.1.4). Genes: sucD (ADL29_35030, A0A0N0XQP9), sucC (ADL29_35025, A0A0N1JW15)
  succinate + ATP + CoA = succinyl-CoA + ADP + phosphate [RHEA:17661]
  GTP + succinate + CoA = succinyl-CoA + GDP + phosphate [RHEA:22120]

Sub-pathway: fumarate from succinate (eukaryal route)
Step 1 of 1: succinate dehydrogenase (EC 1.3.5.1). Genes: ADL29_35400 (A0A0N0XTR8)
  a quinone + succinate = fumarate + a quinol [RHEA:40523]

Sub-pathway: (S)-malate from fumarate
Step 1 of 1: fumarate hydratase (EC 4.2.1.2). Genes: aspA (ADL29_00660, A0A0N1JZN6)
  (S)-malate = fumarate + H2O [RHEA:12460]

Not placed at a step:
Other members. Genes: ADL29_04395 (A0A0N0H3F1)
